Molybdopterin biosynthesis in Aquitalea palustris

Class: Cofactor biosynthesis. Proteins placed by automatic annotation (unreviewed entries).

Member: molybdopterin synthase (EC 2.8.1.12). Genes: EAY64_15930 (A0A454JFB2)
  2 [molybdopterin-synthase sulfur-carrier protein]-C-terminal-Gly-aminoethanethioate + cyclic pyranopterin phosphate + H2O = molybdopterin + 2 [molybdopterin-synthase sulfur-carrier protein]-C-terminal Gly-Gly + 2 H(+) [RHEA:26333]
Member: molybdopterin adenylyltransferase (EC 2.7.7.75). Genes: EAY64_19320 (A0A454JDB6)
  molybdopterin + ATP + H(+) = adenylyl-molybdopterin + diphosphate [RHEA:31331]
Member: molybdopterin molybdotransferase (EC 2.10.1.1). Genes: EAY64_09460 (A0A454JIT3)
  adenylyl-molybdopterin + molybdate = Mo-molybdopterin + AMP + H(+) [RHEA:35047]
Member: GTP 3',8-cyclase (EC 4.1.99.22). Genes: moaA (EAY64_15395, A0A454JFH5), moaA (EAY64_00200, A0A454JP76)
  GTP + AH2 + S-adenosyl-L-methionine = (8S)-3',8-cyclo-7,8-dihydroguanosine 5'-triphosphate + 5'-deoxyadenosine + L-methionine + A + H(+) [RHEA:49576]
Member: cyclic pyranopterin monophosphate synthase (EC 4.6.1.17). Genes: moaC (EAY64_01320, A0A454JNI4)
  (8S)-3',8-cyclo-7,8-dihydroguanosine 5'-triphosphate = cyclic pyranopterin phosphate + diphosphate [RHEA:49580]
